Oxidative phosphorylation in Corynebacterium sanguinis

Class: Energy metabolism. Proteins placed by automatic annotation (unreviewed entries).

Member: cytochrome-c oxidase (EC 7.1.1.9). Genes: ctaD (H0H28_08580, A0A838X2H4)
  4 Fe(II)-[cytochrome c] + O2 + 8 H(+)(in) = 4 Fe(III)-[cytochrome c] + 2 H2O + 4 H(+)(out) [RHEA:11436]
